Lachancea_fermentati (Yeast-Species-GEMs, models): Nicotinate and nicotinamide metabolism
Organism: Lachancea fermentati
26 reactions and 21 genes.

1. 5'-nucleotidase (CMP), EC 3.1.3.-
   CMP + H2O => cytidine + phosphate  (cytoplasm)
   Genes: A0A1G4MG82_LACFM

2. 5'-nucleotidase (IMP), EC 3.1.3.99
   H2O + IMP => inosine + phosphate  (cytoplasm)
   Genes: A0A1G4MG38_LACFM

3. inosine phosphorylase, EC 2.4.2.1
   inosine + phosphate <=> alpha-D-ribose 1-phosphate(2-) + hypoxanthine  (cytoplasm)
   Genes: A0A1G4M7T2_LACFM

4. guanosine phosphorylase, EC 2.4.2.1
   guanosine + phosphate <=> alpha-D-ribose 1-phosphate(2-) + guanine  (cytoplasm)
   Genes: A0A1G4M7T2_LACFM

5. 5'-nucleotidase (UMP), EC 3.1.3.-
   H2O + UMP => phosphate + uridine  (cytoplasm)
   Genes: A0A1G4MG82_LACFM

6. uridine hydrolase, EC 3.2.2.3
   H2O + uridine => D-ribose + uracil  (cytoplasm)
   Genes: A0A1G4MGL1_LACFM

7. NAD diphosphatase, EC 3.6.1.22
   H2O + NAD => AMP + 2 H+ + NMN  (peroxisome)
   Genes: A0A1G4M9S4_LACFM

8. NAD kinase, EC 2.7.1.23, 2.7.1.86
   ATP + NAD => ADP + H+ + NADP(+)  (cytoplasm)
   Genes: A0A1G4M8Y7_LACFM

9. succinate-semialdehyde dehydrogenase (NADP), EC 1.2.1.16
   H2O + NADP(+) + succinic semialdehyde => 2 H+ + NADPH + succinate  (cytoplasm)
   Genes: A0A1G4MKC3_LACFM or A0A1G4MAA4_LACFM

10. NAD kinase, EC 2.7.1.23, 2.7.1.86
   ATP + NAD => ADP + H+ + NADP(+)  (mitochondrion)
   Genes: A0A1G4M8Y7_LACFM or A0A1G4M9W3_LACFM

11. NAD nucleosidase nuclear, EC 3.5.1.-
   H2O + NAD => ADP-ribose + H+ + nicotinamide  (nucleus)
   Genes: A0A1G4MCJ7_LACFM or A0A1G4MJX2_LACFM or A0A1G4MFV6_LACFM or A0A1G4M877_LACFM

12. NAD synthase, EC 6.3.5.1
   ATP + deamido-NAD(+) + H2O + L-glutamine <=> AMP + diphosphate + H+ + L-glutamate + NAD  (nucleus)
   Genes: A0A1G4M707_LACFM

13. NADH kinase, EC 2.7.1.23, 2.7.1.86
   ATP + NADH => ADP + H+ + NADPH  (cytoplasm)
   Genes: A0A1G4M8Y7_LACFM

14. NADH kinase mitochondrial, EC 2.7.1.23, 2.7.1.86
   ATP + NADH => ADP + H+ + NADPH  (mitochondrion)
   Genes: A0A1G4M8Y7_LACFM or A0A1G4M9W3_LACFM

15. NAPRtase, EC 6.3.4.21
   H+ + nicotinate + PRPP => diphosphate + nicotinic acid D-ribonucleotide  (mitochondrion)
   Genes: A0A1G4MHN7_LACFM

16. nicotinamide-nucleotide adenylyltransferase, EC 2.7.7.1, 2.7.7.18
   ATP + H+ + NMN => diphosphate + NAD  (nucleus)
   Genes: A0A1G4MB86_LACFM

17. nicotinate-nucleotide diphosphorylase (carboxylating), EC 2.4.2.19
   2 H+ + PRPP + quinolinate => CO2 + diphosphate + nicotinic acid D-ribonucleotide  (cytoplasm)
   Genes: A0A1G4MGA8_LACFM

18. nicotinate-nucleotide adenylyltransferase, EC 2.7.7.1, 2.7.7.18
   ATP + H+ + nicotinic acid D-ribonucleotide => deamido-NAD(+) + diphosphate  (cytoplasm)
   Genes: A0A1G4MB86_LACFM

19. NAD synthase, EC 6.3.5.1
   ATP + deamido-NAD(+) + H2O + L-glutamine => AMP + diphosphate + H+ + L-glutamate + NAD  (cytoplasm)
   Genes: A0A1G4M707_LACFM

20. nicotinate-nucleotide diphosphorylase (carboxylating), EC 2.4.2.19
   2 H+ + PRPP + quinolinate => CO2 + diphosphate + nicotinic acid D-ribonucleotide  (mitochondrion)
   Genes: A0A1G4MGA8_LACFM

21. purine-nucleoside phosphorylase, EC 2.4.2.1, 2.4.2.28, 3.2.2.3
   nicotinamide ribose + phosphate => alpha-D-ribose 1-phosphate(2-) + H+ + nicotinamide  (cytoplasm)
   Genes: A0A1G4MGL1_LACFM and A0A1G4M704_LACFM and A0A1G4M7T2_LACFM

22. nicotinamidase, EC 3.5.1.19
   H2O + nicotinamide => ammonium + nicotinate  (cytoplasm)
   Genes: A0A1G4MKH9_LACFM

23. NAPRtase, EC 6.3.4.21
   H+ + nicotinate + PRPP => diphosphate + nicotinic acid D-ribonucleotide  (cytoplasm)
   Genes: A0A1G4MHN7_LACFM

24. guanosine phosphorylase, EC 2.4.2.1
   guanosine + phosphate <=> alpha-D-ribose 1-phosphate(2-) + guanine  (mitochondrion)
   Genes: A0A1G4M7T2_LACFM

25. ribosylnicotinamide kinase, EC 2.7.1.173, 2.7.1.22
   ATP + nicotinamide ribose => ADP + H+ + NMN  (cytoplasm)
   Genes: A0A1G4MEW8_LACFM

26. nicotinamide-nucleotide adenylyltransferase, EC 2.7.7.1, 2.7.7.18
   ATP + H+ + NMN => diphosphate + NAD  (cytoplasm)
   Genes: A0A1G4MH07_LACFM or A0A1G4MB86_LACFM

Genes: A0A1G4MG82_LACFM, A0A1G4MG38_LACFM, A0A1G4M9S4_LACFM, A0A1G4M8Y7_LACFM, A0A1G4M9W3_LACFM, A0A1G4MCJ7_LACFM, A0A1G4MJX2_LACFM, A0A1G4MFV6_LACFM, A0A1G4M877_LACFM, A0A1G4M707_LACFM, A0A1G4MHN7_LACFM, A0A1G4MKH9_LACFM, A0A1G4MH07_LACFM, A0A1G4MB86_LACFM, A0A1G4MGA8_LACFM, A0A1G4MGL1_LACFM, A0A1G4M704_LACFM, A0A1G4M7T2_LACFM, A0A1G4MEW8_LACFM, A0A1G4MKC3_LACFM, A0A1G4MAA4_LACFM